Organism: Caulifigura coniformis. Proteins placed by automatic annotation (unreviewed entries).

Sub-pathway: heme O from protoheme
Step 1 of 1: heme o synthase (EC 2.5.1.141). Genes: ctaB (Pan44_47940, A0A517SKU0)
  heme b + (2E,6E)-farnesyl diphosphate + H2O = Fe(II)-heme o + diphosphate [RHEA:28070]

Pathway: heme O biosynthesis (porphyrin-containing compound metabolism) in Caulifigura coniformis.
